Pathway: One carbon pool by folate - Liquorilactobacillus mali
KEGG pathway lmal00670
Organism: Liquorilactobacillus mali (Prokaryotes > Bacteria > Bacilli > Liquorilactobacillus)
Genes are placed on KEGG's reference pathway by orthology. The organism may not use every step.
Only part of this genome's gene assignments is listed here.
Class: Metabolism > Metabolism of cofactors and vitamins

C1-unit interconversion, prokaryotes (module M00140, complete in this genome)
1. Tetrahydrofolate <=> 5,10-Methylenetetrahydrofolate. 5,10-Methylenetetrahydrofolate + Glycine + H2O <=> Tetrahydrofolate + L-Serine (R00945, EC 2.1.2.1). Catalysed by glycine hydroxymethyltransferase: LM596_09520.
2. 5,10-Methylenetetrahydrofolate <=> 5,10-Methenyltetrahydrofolate. 5,10-Methylenetetrahydrofolate + NADP+ <=> 5,10-Methenyltetrahydrofolate + NADPH (R01220, EC 1.5.1.5). Catalysed by methylenetetrahydrofolate dehydrogenase (NADP+) / methenyltetrahydrofolate cyclohydrolase: folD (LM596_06760).
3. 5,10-Methenyltetrahydrofolate <=> 10-Formyltetrahydrofolate. 5,10-Methenyltetrahydrofolate + H2O <=> 10-Formyltetrahydrofolate + H+ (R01655, EC 3.5.4.9). Catalysed by methylenetetrahydrofolate dehydrogenase (NADP+) / methenyltetrahydrofolate cyclohydrolase: folD.
4. 10-Formyltetrahydrofolate <=> Tetrahydrofolate. Tetrahydrofolate + Formate + ATP <=> ADP + Orthophosphate + 10-Formyltetrahydrofolate (R00943, EC 6.3.4.3). Catalysed by formate--tetrahydrofolate ligase: LM596_07070.

Further reactions
* L-Methionine => S-Adenosyl-L-methionine. Orthophosphate + Diphosphate + S-Adenosyl-L-methionine <=> ATP + L-Methionine + H2O (R00177, EC 2.5.1.6). Catalysed by S-adenosylmethionine synthetase: LM596_08230.
* 5,10-Methylenetetrahydrofolate <=> Dihydrofolate. dUMP + 5,10-Methylenetetrahydrofolate <=> Dihydrofolate + dTMP (R02101, EC 2.1.1.45). Catalysed by thymidylate synthase: LM596_06270.
* Dihydrofolate <=> Tetrahydrofolate. Tetrahydrofolate + NAD+ <=> Dihydrofolate + NADH + H+ (R00936, EC 1.5.1.3). Catalysed by dihydrofolate reductase: LM596_06265.
* Dihydrofolate <=> Tetrahydrofolate. Tetrahydrofolate + NADP+ <=> Dihydrofolate + NADPH + H+ (R00939, EC 1.5.1.3). Catalysed by dihydrofolate reductase: LM596_06265.
* 5,10-Methylenetetrahydrofolate => 5-Methyltetrahydrofolate. 5-Methyltetrahydrofolate + NAD+ <=> 5,10-Methylenetetrahydrofolate + NADH + H+ (R07168, EC 1.5.1.54). Catalysed by methylenetetrahydrofolate reductase (NADH): LM596_07055, metF (LM596_10195).
* Folinic acid => 5,10-Methenyltetrahydrofolate. ATP + Folinic acid + H+ <=> ADP + Orthophosphate + 5,10-Methenyltetrahydrofolate (R02301, EC 6.3.3.2). Catalysed by 5-formyltetrahydrofolate cyclo-ligase: LM596_07905, LM596_12480.
* 5,10-Methenyltetrahydrofolate => Tetrahydrofolate. 5'-Phosphoribosylglycinamide + 5,10-Methenyltetrahydrofolate + H2O <=> 5'-Phosphoribosyl-N-formylglycinamide + Tetrahydrofolate (R04326, EC 2.1.2.2). Catalysed by phosphoribosylglycinamide formyltransferase 1: purN (LM596_03750).
* 10-Formyltetrahydrofolate <=> Tetrahydrofolate. 10-Formyltetrahydrofolate + 5'-Phosphoribosylglycinamide <=> Tetrahydrofolate + 5'-Phosphoribosyl-N-formylglycinamide (R04325, EC 2.1.2.2). Catalysed by phosphoribosylglycinamide formyltransferase 1: purN.
* 10-Formyltetrahydrofolate <=> Tetrahydrofolate. 10-Formyltetrahydrofolate + 1-(5'-Phosphoribosyl)-5-amino-4-imidazolecarboxamide <=> Tetrahydrofolate + 1-(5'-Phosphoribosyl)-5-formamido-4-imidazolecarboxamide (R04560, EC 2.1.2.3). Catalysed by phosphoribosylaminoimidazolecarboxamide formyltransferase / IMP cyclohydrolase: purH (LM596_03755).
* L-Homocysteine => L-Methionine. S-Methyl-L-methionine + L-Homocysteine <=> 2 L-Methionine (R11063, EC 2.1.1.10). Catalysed by homocysteine S-methyltransferase: mmuM (LM596_09715).
* Folate => Tetrahydrofolate. Tetrahydrofolate + 2 NAD+ <=> Folate + 2 NADH + 2 H+ (R00937, EC 1.5.1.3). Catalysed by dihydrofolate reductase: LM596_06265.
* Folate => Tetrahydrofolate. Tetrahydrofolate + 2 NADP+ <=> Folate + 2 NADPH + 2 H+ (R00940, EC 1.5.1.3). Catalysed by dihydrofolate reductase: LM596_06265.
* Folate <=> Dihydrofolate. Dihydrofolate + NAD+ <=> Folate + NADH + H+ (R02235, EC 1.5.1.3). Catalysed by dihydrofolate reductase: LM596_06265.
* Folate <=> Dihydrofolate. Dihydrofolate + NADP+ <=> Folate + NADPH + H+ (R02236, EC 1.5.1.3). Catalysed by dihydrofolate reductase: LM596_06265.

Other genes on the map
* lpdA (LM596_00460): dihydrolipoyl dehydrogenase [K00382; EC 1.8.1.4]
* lpdA (LM596_10175): dihydrolipoyl dehydrogenase [K00382; EC 1.8.1.4]

Modules complete in this genome
* C1-unit interconversion, prokaryotes (M00140)
